Cellular respiration > oxidative phosphorylation > alternative NAD(P)H dehydrogenase activities > type-II NAD(P)H dehydrogenase activities
Gossypium hirsutum, MapMan bin assignment (PLAZA 5.0)

Identifier: 2.4.2.1
Parent bin: Cellular respiration > oxidative phosphorylation > alternative NAD(P)H dehydrogenase activities
Child terms with annotated genes: Cellular respiration > oxidative phosphorylation > alternative NAD(P)H dehydrogenase activities > type-II NAD(P)H dehydrogenase activities > NAD(P)H dehydrogenase (NDA) (6); Cellular respiration > oxidative phosphorylation > alternative NAD(P)H dehydrogenase activities > type-II NAD(P)H dehydrogenase activities > NAD(P)H dehydrogenase (NDB) (6); Cellular respiration > oxidative phosphorylation > alternative NAD(P)H dehydrogenase activities > type-II NAD(P)H dehydrogenase activities > NAD(P)H dehydrogenase (NDC) (2)

Cellular respiration > oxidative phosphorylation > alternative NAD(P)H dehydrogenase activities > type-II NAD(P)H dehydrogenase activities > NAD(P)H dehydrogenase (NDA) (6):
Gohir.A06G123700, Gohir.A07G104500, Gohir.A09G089500, Gohir.D06G128500, Gohir.D07G108500, Gohir.D09G089600

Cellular respiration > oxidative phosphorylation > alternative NAD(P)H dehydrogenase activities > type-II NAD(P)H dehydrogenase activities > NAD(P)H dehydrogenase (NDB) (6):
Gohir.D04G145600 Gohir.A06G123600 Gohir.D06G128400 Gohir.D10G021900 Gohir.A04G105800 Gohir.A10G021100

Cellular respiration > oxidative phosphorylation > alternative NAD(P)H dehydrogenase activities > type-II NAD(P)H dehydrogenase activities > NAD(P)H dehydrogenase (NDC) (2):
- Gohir.A12G001900
- Gohir.D12G001700
